Pathway: Biotin metabolism - Escherichia coli BL21(DE3)
KEGG pathway ebe00780
Organism: Escherichia coli BL21(DE3) (Prokaryotes > Bacteria > Enterobacteria > Escherichia)
Genes are placed on KEGG's reference pathway by orthology. The organism may not use every step.
Class: Metabolism > Metabolism of cofactors and vitamins

Biotin (vitamin H or vitamin B7) is the essential cofactor of biotin-dependent carboxylases, such as pyruvate carboxylase and acetyl-CoA carboxylase. Mammals cannot synthesize biotin, while in bacteria, fungi, and plants it is synthesized from pimelate thioester through different pathways. In E. coli and many organisms, pimelate thioester is derived from malonyl-ACP. The pathway starts with the methylation to malonyl-ACP methyl ester, followed by the fatty acid chain elongation cycle to form pimeloyl-ACP methyl ester, which is then demethylated to form pimeloyl-ACP. Pimeloyl-ACP is converted to biotin through the final four steps in the biotin bicyclic ring assembly, which are conserved among biotin-producing organisms. In B. subtilis, biotin is derived from pimeloyl-ACP formed by oxidative cleavage of long-chain acyl-ACPs. Some bacteria synthesize biotin from pimeloyl-CoA derived from pimelate. Biotin is covalently attached to biotin-dependent carboxylase by biotin protein ligase, also known as holocarboxylase synthase in mammals, to form an active holocarboxylase. After degradation of the biotinylated carboxylase into biocytin, it is further degraded by biotinidase to release free biotin, which is recycled in holocarboxylase synthesis. Biotin is catabolized by beta-oxidation of the valeric acid side chain or oxidation of sulfur in the heterocyclic ring.

[Pimeloyl-ACP biosynthesis, BioC-BioH pathway, malonyl-ACP => pimeloyl-ACP (module M00572, complete in this genome)]
1) Malonyl-[acyl-carrier protein] => Malonyl-[acp] methyl ester. S-Adenosyl-L-methionine + Malonyl-[acyl-carrier protein] <=> S-Adenosyl-L-homocysteine + Malonyl-[acp] methyl ester (R09543, EC 2.1.1.197). Catalysed by malonyl-CoA O-methyltransferase: bioC (B21_00761).
2) Malonyl-[acp] methyl ester => 3-Ketoglutaryl-[acp] methyl ester. Malonyl-[acp] methyl ester + Malonyl-[acyl-carrier protein] <=> 3-Ketoglutaryl-[acp] methyl ester + CO2 + Acyl-carrier protein (R10115, EC 2.3.1.179, 2.3.1.41). Catalysed by 3-oxoacyl-[acyl-carrier-protein] synthase I: fabB (B21_02208); 3-oxoacyl-[acyl-carrier-protein] synthase II: fabF (B21_01099).
3) 3-Ketoglutaryl-[acp] methyl ester => 3-Hydroxyglutaryl-[acp] methyl ester. 3-Ketoglutaryl-[acp] methyl ester + NADPH + H+ <=> 3-Hydroxyglutaryl-[acp] methyl ester + NADP+ (R10116, EC 1.1.1.100). Catalysed by 3-oxoacyl-[acyl-carrier protein] reductase: fabG (B21_01097), ybl215 (B21_04038).
4) 3-Hydroxyglutaryl-[acp] methyl ester => Enoylglutaryl-[acp] methyl ester. 3-Hydroxyglutaryl-[acp] methyl ester <=> Enoylglutaryl-[acp] methyl ester + H2O (R10117, EC 4.2.1.59). Catalysed by 3-hydroxyacyl-[acyl-carrier-protein] dehydratase: fabZ (B21_00177).
5) Enoylglutaryl-[acp] methyl ester => Glutaryl-[acp] methyl ester. Enoylglutaryl-[acp] methyl ester + NADPH + H+ <=> Glutaryl-[acp] methyl ester + NADP+ (R10118, EC 1.3.1.10). Catalysed by enoyl-[acyl-carrier protein] reductase I: fabI (B21_01276).
6) Glutaryl-[acp] methyl ester => 3-Ketopimeloyl-[acp] methyl ester. Glutaryl-[acp] methyl ester + Malonyl-[acyl-carrier protein] <=> 3-Ketopimeloyl-[acp] methyl ester + CO2 + Acyl-carrier protein (R10119, EC 2.3.1.179, 2.3.1.41). Catalysed by 3-oxoacyl-[acyl-carrier-protein] synthase I: fabB; 3-oxoacyl-[acyl-carrier-protein] synthase II: fabF.
7) 3-Ketopimeloyl-[acp] methyl ester => 3-Hydroxypimeloyl-[acp] methyl ester. 3-Ketopimeloyl-[acp] methyl ester + NADPH + H+ <=> 3-Hydroxypimeloyl-[acp] methyl ester + NADP+ (R10120, EC 1.1.1.100). Catalysed by 3-oxoacyl-[acyl-carrier protein] reductase: fabG, ybl215.
8) 3-Hydroxypimeloyl-[acp] methyl ester => Enoylpimeloyl-[acp] methyl ester. 3-Hydroxypimeloyl-[acp] methyl ester <=> Enoylpimeloyl-[acp] methyl ester + H2O (R10121, EC 4.2.1.59). Catalysed by 3-hydroxyacyl-[acyl-carrier-protein] dehydratase: fabZ.
9) Enoylpimeloyl-[acp] methyl ester => Pimeloyl-[acyl-carrier protein] methyl ester. Enoylpimeloyl-[acp] methyl ester + NADPH + H+ <=> Pimeloyl-[acyl-carrier protein] methyl ester + NADP+ (R10122, EC 1.3.1.10). Catalysed by enoyl-[acyl-carrier protein] reductase I: fabI.
10) Pimeloyl-[acyl-carrier protein] methyl ester => Pimeloyl-[acyl-carrier protein]. Pimeloyl-[acyl-carrier protein] methyl ester + H2O <=> Pimeloyl-[acyl-carrier protein] + Methanol (R09725, EC 3.1.1.85). Catalysed by pimeloyl-[acyl-carrier protein] methyl ester esterase: bioH (B21_03216).

[Biotin biosynthesis, pimeloyl-ACP/CoA => biotin (module M00123, complete in this genome)]
1) Pimeloyl-[acyl-carrier protein] => 8-Amino-7-oxononanoate. Pimeloyl-[acyl-carrier protein] + L-Alanine <=> 8-Amino-7-oxononanoate + Acyl-carrier protein + CO2 (R10124, EC 2.3.1.47). Catalysed by 8-amino-7-oxononanoate synthase: bioF (B21_00760), ybl134 (B21_02803).
2) New starting compound: Pimeloyl-CoA => 8-Amino-7-oxononanoate. Pimeloyl-CoA + L-Alanine <=> 8-Amino-7-oxononanoate + CoA + CO2 (R03210, EC 2.3.1.47). Catalysed by 8-amino-7-oxononanoate synthase: bioF, ybl134.
3) 8-Amino-7-oxononanoate => 7,8-Diaminononanoate. S-Adenosyl-L-methionine + 8-Amino-7-oxononanoate <=> S-Adenosyl-4-methylthio-2-oxobutanoate + 7,8-Diaminononanoate (R03231, EC 2.6.1.62). Catalysed by adenosylmethionine---8-amino-7-oxononanoate aminotransferase: bioA (B21_00758).
4) 7,8-Diaminononanoate => Dethiobiotin. ATP + 7,8-Diaminononanoate + CO2 <=> ADP + Orthophosphate + Dethiobiotin (R03182, EC 6.3.3.3). Catalysed by dethiobiotin synthetase: bioD (B21_00762), ynfK (B21_01552).
5) Dethiobiotin => Biotin. Dethiobiotin + Sulfur donor + 2 S-Adenosyl-L-methionine + 2 e- + 2 H+ <=> Biotin + 2 L-Methionine + 2 5'-Deoxyadenosine (R01078, EC 2.8.1.6). Catalysed by biotin synthase: bioB (B21_00759).

[Further reactions]
- 8-Amino-7-(carboxyamino)nonanoate => Dethiobiotin. 8-Amino-7-(carboxyamino)nonanoate + ATP <=> Dethiobiotin + ADP + Orthophosphate (R12934, EC 6.3.3.3). Catalysed by dethiobiotin synthetase: bioD, ynfK.
- Biotin => Biotinyl-5'-AMP. ATP + Biotin <=> Diphosphate + Biotinyl-5'-AMP (R01074, EC 6.3.4.15). Catalysed by BirA family transcriptional regulator, biotin operon repressor / biotin---[acetyl-CoA-carboxylase] ligase: birA (B21_03807).
- Biotinyl-5'-AMP => Holo-[carboxylase]. Biotinyl-5'-AMP + Apo-[carboxylase] <=> AMP + Holo-[carboxylase] (R05145, EC 6.3.4.15). Catalysed by BirA family transcriptional regulator, biotin operon repressor / biotin---[acetyl-CoA-carboxylase] ligase: birA.
- Biotin sulfoxide => Biotin. Biotin sulfoxide + NADPH + H+ <=> Biotin + NADP+ + H2O (R10127, EC 1.-.-.-). Catalysed by biotin/methionine sulfoxide reductase: bisC (B21_03352).

[Compounds on the reference map, across all species]
L-Lysine; Urea; Biotin; 7,8-Diaminononanoate; Pimeloyl-CoA; 8-Amino-7-oxononanoate; Malonyl-[acyl-carrier protein]; Biotinyl-CoA; Dethiobiotin; Pimelate; Biocytin; Biotinyl-5'-AMP; Holo-[carboxylase]; Malonyl-[acp] methyl ester; Pimeloyl-[acyl-carrier protein]; Pimeloyl-[acyl-carrier protein] methyl ester; 3-Ketoglutaryl-[acp] methyl ester; 3-Hydroxyglutaryl-[acp] methyl ester; Enoylglutaryl-[acp] methyl ester; Glutaryl-[acp] methyl ester; 3-Ketopimeloyl-[acp] methyl ester; 3-Hydroxypimeloyl-[acp] methyl ester; Enoylpimeloyl-[acp] methyl ester; Bisnorbiotin; Tetranorbiotin; Biotin sulfoxide; Biotin sulfone; Long-chain acyl-[acyl-carrier protein]; 8-Amino-7-(carboxyamino)nonanoate

[Modules complete in this genome]
- Biotin biosynthesis, pimeloyl-ACP/CoA => biotin (M00123)
- Pimeloyl-ACP biosynthesis, BioC-BioH pathway, malonyl-ACP => pimeloyl-ACP (M00572)

[Related pathways]
- Fatty acid biosynthesis; Lysine degradation
